A KEGG organism pathway
Organism: Rahnella bonaserana (Prokaryotes > Bacteria > Enterobacteria > Rahnella)
Genes are placed on KEGG's reference pathway by orthology. The organism may not use every step.

Reaction sequence 1
Step 1: Chorismate <=> Isochorismate (R01717, EC 5.4.4.2). Catalysed by menaquinone-specific isochorismate synthase: menF (QNM34_06535).
Step 2: Isochorismate => 2-Succinyl-5-enolpyruvyl-6-hydroxy-3-cyclohexene-1-carboxylate. Isochorismate + 2-Oxoglutarate <=> 2-Succinyl-5-enolpyruvyl-6-hydroxy-3-cyclohexene-1-carboxylate + CO2 (R08165, EC 2.2.1.9). Catalysed by 2-succinyl-5-enolpyruvyl-6-hydroxy-3-cyclohexene-1-carboxylate synthase: menD (QNM34_06540).
Step 3: 2-Succinyl-5-enolpyruvyl-6-hydroxy-3-cyclohexene-1-carboxylate => (1R,6R)-6-Hydroxy-2-succinylcyclohexa-2,4-diene-1-carboxylate. 2-Succinyl-5-enolpyruvyl-6-hydroxy-3-cyclohexene-1-carboxylate <=> (1R,6R)-6-Hydroxy-2-succinylcyclohexa-2,4-diene-1-carboxylate + Pyruvate (R08166, EC 4.2.99.20). Catalysed by 2-succinyl-6-hydroxy-2,4-cyclohexadiene-1-carboxylate synthase: menH (QNM34_06545).
Step 4: (1R,6R)-6-Hydroxy-2-succinylcyclohexa-2,4-diene-1-carboxylate => 2-Succinylbenzoate. 2-Succinylbenzoate + H2O <=> (1R,6R)-6-Hydroxy-2-succinylcyclohexa-2,4-diene-1-carboxylate (R04031, EC 4.2.1.113). Catalysed by o-succinylbenzoate synthase: menC (QNM34_06555).
Step 5: 2-Succinylbenzoate => 2-Succinylbenzoyl-CoA. ATP + 2-Succinylbenzoate + CoA <=> AMP + Diphosphate + 2-Succinylbenzoyl-CoA (R04030, EC 6.2.1.26). Catalysed by o-succinylbenzoate---CoA ligase: menE (QNM34_06560).
Step 6: 2-Succinylbenzoyl-CoA <=> 1,4-Dihydroxy-2-naphthoyl-CoA. 2-Succinylbenzoyl-CoA <=> 1,4-Dihydroxy-2-naphthoyl-CoA + H2O (R07263, EC 4.1.3.36). Catalysed by naphthoate synthase: menB (QNM34_06550).
Step 7: 1,4-Dihydroxy-2-naphthoyl-CoA => 1,4-Dihydroxy-2-naphthoate. 1,4-Dihydroxy-2-naphthoyl-CoA + H2O <=> 1,4-Dihydroxy-2-naphthoate + CoA (R07262, EC 3.1.2.28). Catalysed by 1,4-dihydroxy-2-naphthoyl-CoA hydrolase: QNM34_14180.
Step 8: 1,4-Dihydroxy-2-naphthoate + all-trans-Polyprenyl diphosphate => Demethylmenaquinol. all-trans-Polyprenyl diphosphate + 1,4-Dihydroxy-2-naphthoate <=> Demethylmenaquinol + Diphosphate + CO2 (R10757, EC 2.5.1.74). Catalysed by 1,4-dihydroxy-2-naphthoate polyprenyltransferase: QNM34_21935.
Step 9: Demethylmenaquinol => Menaquinol. Demethylmenaquinol + S-Adenosyl-L-methionine <=> Menaquinol + S-Adenosyl-L-homocysteine (R09736, EC 2.1.1.163). Catalysed by demethylmenaquinone methyltransferase / 2-methoxy-6-polyprenyl-1,4-benzoquinol methylase: ubiE (QNM34_21165).

Reaction sequence 2
Step 1: Chorismate <=> 4-Hydroxybenzoate. 4-Hydroxybenzoate + Pyruvate <=> Chorismate (R01302, EC 4.1.3.40). Catalysed by chorismate lyase: ubiC (QNM34_20775).
Step 2: 4-Hydroxybenzoate + all-trans-Polyprenyl diphosphate => 4-Hydroxy-3-polyprenylbenzoate. all-trans-Polyprenyl diphosphate + 4-Hydroxybenzoate <=> 4-Hydroxy-3-polyprenylbenzoate + Diphosphate (R05000, EC 2.5.1.39). Catalysed by 4-hydroxybenzoate polyprenyltransferase: ubiA (QNM34_20770).
Step 3: 4-Hydroxy-3-polyprenylbenzoate => 2-Polyprenylphenol. 2-Polyprenylphenol + CO2 <=> 4-Hydroxy-3-polyprenylbenzoate (R04985, EC 4.1.1.98). Catalysed by 4-hydroxy-3-polyprenylbenzoate decarboxylase: ubiD (QNM34_21120); flavin prenyltransferase: QNM34_06335, QNM34_09780.
Step 4: 2-Polyprenylphenol => 2-Polyprenyl-6-hydroxyphenol. 2-Polyprenylphenol + NADPH + H+ + Oxygen <=> 2-Polyprenyl-6-hydroxyphenol + NADP+ + H2O (R08768, EC 1.14.13.240). Catalysed by 2-polyprenylphenol 6-hydroxylase: ubiI (QNM34_17945).
Step 5: 2-Polyprenyl-6-hydroxyphenol => 2-Polyprenyl-6-methoxyphenol. 2-Polyprenyl-6-hydroxyphenol + S-Adenosyl-L-methionine <=> 2-Polyprenyl-6-methoxyphenol + S-Adenosyl-L-homocysteine (R08769, EC 2.1.1.222). Catalysed by 2-polyprenyl-6-hydroxyphenyl methylase / 3-demethylubiquinone-9 3-methyltransferase: ubiG (QNM34_06600).
Step 6: 2-Polyprenyl-6-methoxyphenol => 2-Methoxy-6-all-trans-polyprenyl-1,4-benzoquinol. 2-Polyprenyl-6-methoxyphenol + Oxygen <=> 2-Methoxy-6-all-trans-polyprenyl-1,4-benzoquinol + H2O (R12658, EC 1.14.13.-). Catalysed by 2-octaprenyl-6-methoxyphenol hydroxylase: ubiH (QNM34_17950).
Step 7: 2-Methoxy-6-all-trans-polyprenyl-1,4-benzoquinol => 5-Methoxy-2-methyl-3-(all-trans-polyprenyl)benzene-1,4-diol. S-Adenosyl-L-methionine + 2-Methoxy-6-all-trans-polyprenyl-1,4-benzoquinol <=> S-Adenosyl-L-homocysteine + 5-Methoxy-2-methyl-3-(all-trans-polyprenyl)benzene-1,4-diol (R09737, EC 2.1.1.201). Catalysed by demethylmenaquinone methyltransferase / 2-methoxy-6-polyprenyl-1,4-benzoquinol methylase: ubiE.
Step 8: 5-Methoxy-2-methyl-3-(all-trans-polyprenyl)benzene-1,4-diol => 3-Demethylubiquinol. 5-Methoxy-2-methyl-3-(all-trans-polyprenyl)benzene-1,4-diol + Reduced acceptor + Oxygen <=> 3-Demethylubiquinol + Acceptor + H2O (R12067, EC 1.14.99.60). Catalysed by 3-demethoxyubiquinol 3-hydroxylase: ubiF (QNM34_16450).
Step 9: 3-Demethylubiquinol => Ubiquinol. S-Adenosyl-L-methionine + 3-Demethylubiquinol <=> S-Adenosyl-L-homocysteine + Ubiquinol (R12657, EC 2.1.1.64). Catalysed by 2-polyprenyl-6-hydroxyphenyl methylase / 3-demethylubiquinone-9 3-methyltransferase: ubiG.

Reaction sequence 3
Step 1: Chorismate <=> 4-Hydroxybenzoate. Reaction R01302 (ubiC), as in step 1 of reaction sequence 2.
Step 2: 4-Hydroxybenzoate + all-trans-Polyprenyl diphosphate => 4-Hydroxy-3-polyprenylbenzoate. Reaction R05000 (ubiA), as in step 2 of reaction sequence 2.
Step 3: 4-Hydroxy-3-polyprenylbenzoate => 2-Polyprenylphenol. Reaction R04985 (ubiD, QNM34_06335, QNM34_09780), as in step 3 of reaction sequence 2.
Step 4: 2-Polyprenylphenol => 2-Polyprenyl-6-hydroxyphenol. 2-Polyprenylphenol + Prephenate + Acceptor <=> 2-Polyprenyl-6-hydroxyphenol + Phenylpyruvate + CO2 + Reduced acceptor (R13439, EC 1.97.1.15). Catalysed by 2-(all-trans-polyprenyl)phenol 6-hydroxylase (prephenate) UbiU: QNM34_02370; 2-(all-trans-polyprenyl)phenol 6-hydroxylase (prephenate) UbiV: QNM34_02365.
Step 5: 2-Polyprenyl-6-hydroxyphenol => 2-Polyprenyl-6-methoxyphenol. Reaction R08769 (ubiG), as in step 5 of reaction sequence 2.
Step 6: 2-Polyprenyl-6-methoxyphenol => 2-Methoxy-6-all-trans-polyprenyl-1,4-benzoquinol. 2-Polyprenyl-6-methoxyphenol + Prephenate + Acceptor <=> 2-Methoxy-6-all-trans-polyprenyl-1,4-benzoquinol + Phenylpyruvate + CO2 + Reduced acceptor (R13440, EC 1.97.1.15). Catalysed by 2-(all-trans-polyprenyl)phenol 6-hydroxylase (prephenate) UbiU: QNM34_02370; 2-(all-trans-polyprenyl)phenol 6-hydroxylase (prephenate) UbiV: QNM34_02365.
Step 7: 2-Methoxy-6-all-trans-polyprenyl-1,4-benzoquinol => 5-Methoxy-2-methyl-3-(all-trans-polyprenyl)benzene-1,4-diol. Reaction R09737 (ubiE), as in step 7 of reaction sequence 2.
Step 8: 5-Methoxy-2-methyl-3-(all-trans-polyprenyl)benzene-1,4-diol => 3-Demethylubiquinol. 5-Methoxy-2-methyl-3-(all-trans-polyprenyl)benzene-1,4-diol + Prephenate + Acceptor <=> 3-Demethylubiquinol + Phenylpyruvate + CO2 + Reduced acceptor (R13441, EC 1.97.1.15). Catalysed by 2-(all-trans-polyprenyl)phenol 6-hydroxylase (prephenate) UbiU: QNM34_02370; 2-(all-trans-polyprenyl)phenol 6-hydroxylase (prephenate) UbiV: QNM34_02365.
Step 9: 3-Demethylubiquinol => Ubiquinol. Reaction R12657 (ubiG), as in step 9 of reaction sequence 2.

Further reactions
- Phylloquinone => Phylloquinol. Phylloquinone + NADH + H+ <=> Phylloquinol + NAD+ (R03816, EC 1.6.5.2). Catalysed by NAD(P)H dehydrogenase (quinone): QNM34_05400; NAD(P)H dehydrogenase (quinone): QNM34_09750.
- Links 2-Polyprenyl-3-methyl-6-methoxy-1,4-benzoquinone and 2-Polyprenyl-3-methyl-5-hydroxy-6-methoxy-1,4-benzoquinone. 2-Polyprenyl-3-methyl-6-methoxy-1,4-benzoquinone + Reduced acceptor + Oxygen <=> 2-Polyprenyl-3-methyl-5-hydroxy-6-methoxy-1,4-benzoquinone + Acceptor + H2O (R08775, EC 1.14.13.-). Catalysed by 3-demethoxyubiquinol 3-hydroxylase: ubiF.
- Menaquinone => Menaquinol. Menaquinone + H+ + NADH <=> Menaquinol + NAD+ (R02964, EC 1.6.5.2). Catalysed by NAD(P)H dehydrogenase (quinone): QNM34_05400; NAD(P)H dehydrogenase (quinone): QNM34_09750.
- 2-Polyprenyl-6-methoxyphenol + Oxygen <=> 2-Polyprenyl-6-methoxy-1,4-benzoquinone + H2O (R08773, EC 1.14.13.-). Catalysed by 2-octaprenyl-6-methoxyphenol hydroxylase: ubiH.
- 2-Polyprenyl-6-methoxy-1,4-benzoquinone + S-Adenosyl-L-methionine <=> 2-Polyprenyl-3-methyl-6-methoxy-1,4-benzoquinone + S-Adenosyl-L-homocysteine (R08774). Catalysed by demethylmenaquinone methyltransferase / 2-methoxy-6-polyprenyl-1,4-benzoquinol methylase: ubiE.

Other genes on the map
- QNM34_02375: SCP2 domain-containing protein [K24843]

Compounds on the reference map, across all species
L-Tyrosine; 4-Hydroxybenzoate; p-Coumaroyl-CoA; Chorismate; Geranyl diphosphate; Geranylgeranyl diphosphate; Ubiquinol; Ubiquinone; trans-Cinnamate; Homogentisate; 4-Coumarate; Menaquinone; Isochorismate; 3-(4-Hydroxyphenyl)pyruvate; Phylloquinone; alpha-Tocopherol; gamma-Tocopherol; 2-Succinylbenzoate; 4-Hydroxybenzoyl-CoA; 2-Succinylbenzoyl-CoA; Phylloquinol; 1,4-Dihydroxy-2-naphthoate; (R)-3-(4-Hydroxyphenyl)lactate; 4-(beta-D-Glucosyloxy)benzoate; all-trans-Nonaprenyl diphosphate; Phytyl diphosphate; 2-Polyprenylphenol; (1R,6R)-6-Hydroxy-2-succinylcyclohexa-2,4-diene-1-carboxylate; Menaquinol; all-trans-Polyprenyl diphosphate; 4-Hydroxy-3-polyprenylbenzoate; Vitamin K1 epoxide; Spirodilactone; Geranylhydroquinone; 2-Phytyl-1,4-naphthoquinone; delta-Tocopherol; beta-Tocopherol; alpha-Tocotrienol; beta-Tocotrienol; gamma-Tocotrienol; delta-Tocotrienol; 1,4-Dihydroxy-2-naphthoyl-CoA; 2-Methyl-6-phytylquinol; 2,3-Dimethyl-5-phytylquinol; 2-Succinyl-5-enolpyruvyl-6-hydroxy-3-cyclohexene-1-carboxylate; Plastoquinol-9; Futalosine; Dehypoxanthine futalosine; Cyclic dehypoxanthine futalosine; 1,4-Dihydroxy-6-naphthoate; Shikonin; 2-Polyprenyl-6-hydroxyphenol; 2-Polyprenyl-6-methoxyphenol; 3,4-Dihydroxy-5-polyprenylbenzoate; 3-Methoxy-4-hydroxy-5-polyprenylbenzoate; 2-Polyprenyl-3-methyl-6-methoxy-1,4-benzoquinone; 2-Polyprenyl-3-methyl-5-hydroxy-6-methoxy-1,4-benzoquinone; 2-Methyl-6-solanyl-1,4-benzoquinol; Geranyl-hydroxybenzoate; 3''-Hydroxy-geranylhydroquinone; Deoxyshikonin; Dihydroechinofuran; Dihydroshikonofuran; Demethylmenaquinol; 2-Methoxy-6-all-trans-polyprenyl-1,4-benzoquinol; 5-Methoxy-2-methyl-3-(all-trans-polyprenyl)benzene-1,4-diol; 2,3-Epoxymenaquinone; 6-Geranylgeranyl-2-methylbenzene-1,4-diol; 6-Geranylgeranyl-2,3-dimethylbenzene-1,4-diol; 3-[(1-Carboxyvinyl)oxy]benzoate; 6-Amino-6-deoxyfutalosine; Demethylphylloquinol; 3-Demethylubiquinol; 2-Carboxy-1,4-naphthoquinone

Name of this pathway: Ubiquinone and other terpenoid-quinone biosynthesis - Rahnella bonaserana
KEGG pathway rbon00130
Class: Metabolism > Metabolism of cofactors and vitamins

Ubiquinone (UQ), also called coenzyme Q, and plastoquinone (PQ) are electron carriers in oxidative phosphorylation and photosynthesis, respectively. The quinoid nucleus of ubiquinone is derived from the shikimate pathway; 4-hydroxybenzoate is directly formed from chorismate in bacteria, while it can be formed from either chorismate or tyrosine in yeast. The following biosynthesis of terpenoid moiety involves reactions of prenylation, decarboxylation, and three hydroxylations alternating with three methylations. The order of these reactions are somewhat different between bacteria and yeast. Phylloquinone (vitamin K1), menaquinone (vitamin K2), and tocopherol (vitamin E) are fat-soluble vitamins. Phylloquinone is a compound present in all photosynthetic plants serving as a cofactor for photosystem I-mediated electron transport. Menaquinone is an obligatory component of the electron-transfer pathway in bacteria.

Modules complete in this genome
- Menaquinone biosynthesis, chorismate (+ polyprenyl-PP) => menaquinol (M00116)
- Ubiquinone biosynthesis, prokaryotes, chorismate (+ polyprenyl-PP) => ubiquinol (M00117)
- Ubiquinone biosynthesis, O2-independent, prokaryotes, chorismate (+ polyprenyl-PP) => ubiquinol (M00989)

Related pathways
- Oxidative phosphorylation; Phenylalanine, tyrosine and tryptophan biosynthesis; Terpenoid backbone biosynthesis
